# Mannose type O-glycan biosynthesis - Nocardioides piscis
KEGG pathway npi00515
Organism: Nocardioides piscis (Prokaryotes > Bacteria > Actinomycetota > Nocardioides)
The steps and any description are KEGG's general ones. This genome's genes are matched to them by orthology.
Class: Metabolism > Glycan biosynthesis and metabolism

Biosynthesis of mammalian O-mannosyl glycans is initiated by the transfer of mannose from mannose-P-Dol to serine or threonine residue, followed by extensions with N-acetylglucosamine (GlcNAc) and galactose (Gal) to generate core M1, M2 and M3 glycans. Core M1 and M2 glycans can then be further attached by fucose residues, sialic acid terminals and sulfatded glucuroinc acid terminals. Core M3 glycan is involved in the synthesis of alpha-dystroglycan, a heavily glycosylated protein found in muscle and brain tissues. Core M3 glycan contains a tandem repeat of ribitol 5-phosphate (Rbo5P) and -alpha3-GlcA-beta3-Xyl- repeating structures. Defects of genes encoding core glycans and modified core M3 glycans are associated with various congenital diseases, such as muscular dystrophies caused by reduced O-mannosylation of alpha-dystroglycan in skeletal muscles.

## Reactions
* Dolichyl phosphate D-mannose + [Protein]-L-serine => (Man)1 (Ser/Thr)1. Dolichyl phosphate D-mannose + [Protein]-L-serine <=> Dolichyl phosphate + G13027 (R07620, EC 2.4.1.109). Catalysed by dolichyl-phosphate-mannose-protein mannosyltransferase: G7071_01990.
